# Quorum sensing - Anseongella ginsenosidimutans
KEGG pathway agd02024
Organism: Anseongella ginsenosidimutans (Prokaryotes > Bacteria > Bacteroidota > Anseongella)
Projected from a reference pathway through KEGG orthologs, so not all of it need apply to this organism.
Class: Cellular Processes > Cellular community - prokaryotes

Genes:
- FRZ59_06505: aminodeoxychorismate/anthranilate synthase component II [K01658; EC 4.1.3.27]
- FRZ59_05830: ABC transporter substrate-binding protein [K01999]
- FRZ59_14160: T9SS type A sorting domain-containing protein [K20276]
- FRZ59_06930: gliding motility-associated C-terminal domain-containing protein [K20276]
- FRZ59_10340: long-chain fatty acid--CoA ligase [K01897; EC 6.2.1.3]
- FRZ59_07855: long-chain fatty acid--CoA ligase [K01897; EC 6.2.1.3]
- ribD (FRZ59_13310): bifunctional diaminohydroxyphosphoribosylaminopyrimidine deaminase/5-amino-6-(5-phosphoribosylamino)uracil reductase RibD [K11752; EC 3.5.4.26, 1.1.1.193]
- FRZ59_03935: efflux transporter outer membrane subunit [K18139]
- FRZ59_02665: peptidase domain-containing ABC transporter [K20344]
- FRZ59_02670: HlyD family efflux transporter periplasmic adaptor subunit [K20345]
- yidC (FRZ59_10625): membrane protein insertase YidC [K03217]
- FRZ59_12720: protein translocase subunit SecDF [K12257]
- secE (FRZ59_08275): preprotein translocase subunit SecE [K03073]
- secG (FRZ59_02395): preprotein translocase subunit SecG [K03075]
- secY (FRZ59_18025): preprotein translocase subunit SecY [K03076]
- yajC (FRZ59_13105): preprotein translocase subunit YajC [K03210]
- secA (FRZ59_02565): preprotein translocase subunit SecA [K03070; EC 7.4.2.8]
- ftsY (FRZ59_09340): signal recognition particle-docking protein FtsY [K03110]
- FRZ59_03740: signal recognition particle protein [K03106; EC 3.6.5.4]
- FRZ59_01605: response regulator transcription factor [K07692]
- FRZ59_12455: phospholipase C, phosphocholine-specific [K01114; EC 3.1.4.3]
- FRZ59_16345: phospholipase C, phosphocholine-specific [K01114; EC 3.1.4.3]
- FRZ59_04295: phospholipase C, phosphocholine-specific [K01114; EC 3.1.4.3]
